# Glycerolipid metabolism - Microcaldota archaeon
KEGG pathway marv00561
Organism: Microcaldota archaeon (Prokaryotes > Archaea > Microcaldota > unclassified Microcaldota)
Genes are placed on KEGG's reference pathway by orthology. The organism may not use every step.
Only part of this genome's gene assignments is listed here.
Class: Metabolism > Lipid metabolism

Reactions:
- UDP-glucose => UDP-6-sulfoquinovose. UDP-glucose + Sulfite <=> UDP-6-sulfoquinovose + H2O (R05775, EC 3.13.1.1). Catalysed by UDP-sulfoquinovose synthase: ARM1_0702.
